16S rRNA modification in Imperialibacter roseus P4T

Genome GCF_032999765.1 (Bacteroidota); 10 of 16 orthologous groups present.

- RsmA, 16S rRNA A1518 and A1519 N6-dimethyltransferase RsmA/KsgA/DIM1 (COG0030; EC 2.1.1.182): RT717_RS16215 (WP_317487426.1, 266 aa)
- RsmB, 16S rRNA C967 or C1407 C5-methylase, RsmB/RsmF family (COG0144; EC 2.1.1.176): RT717_RS19430 (WP_317488016.1, 464 aa)
- RsmD, 16S rRNA G966 N2-methylase RsmD (COG0742; EC 2.1.1.171): RT717_RS26180 (WP_317489281.1, 395 aa)
- RsmE, 16S rRNA U1498 N3-methylase RsmE (COG1385; EC 2.1.1.193): RT717_RS16950 (WP_317487572.1, 238 aa)
- RsmG, 16S rRNA G527 N7-methylase RsmG (COG0357; EC 2.1.1.170): RT717_RS14425 (WP_317487087.1, 208 aa)
- RmsH, 16S rRNA C1402 N4-methylase RsmH (COG0275; EC 2.1.1.199): RT717_RS17685 (WP_317487715.1, 303 aa)
- RsmI, 16S rRNA C1402 (ribose-2'-O) methylase RsmI (COG0313; EC 2.1.1.198): RT717_RS22620 (WP_317488622.1, 224 aa), RT717_RS25545 (WP_317489167.1, 235 aa)
- RimM, 16S rRNA maturation factor RimM (COG0806): RT717_RS27125 (WP_317489449.1, 150 aa)
- RsuA, 16S rRNA U516 or 23S rRNA U2605 pseudouridylate synthase RsuA (COG1187; EC 5.4.99.19): RT717_RS19420 (WP_317488014.1, 199 aa), RT717_RS26740 (WP_317489383.1, 376 aa)
- YbeY, 16S rRNA maturation RNase YbeY (COG0319): RT717_RS24305 (WP_317488934.1, 141 aa)
Not found in this genome: RsmC (COG2813), IMP4 (COG2136), Nop10 (COG2260), Tsr3 (COG2042), GAR1 (COG3277), RlmE (COG0293)
